modelc (27410/27410-group-assigment-12): Pyruvate metabolism
Organism: Vibrio natriegens NBRC 15636 = ATCC 14048 = DSM 759
15 reactions and 31 genes.
The model file names no subsystems; reactions are grouped by the subsystem or pathway that their identifiers have in BiGG, VMH, KEGG or MetaCyc, so a group may be only a fragment of its pathway.

1. Acetate kinase (ACKr), EC 2.7.2.15
   Acetate + ATP <=> Acetyl phosphate + ADP  (cytosol)
   Genes: WP_014232519.1 or WP_020333042.1 or WP_020336024.1

2. Phosphotransacetylase (PTAr), EC 2.3.1.8
   Acetyl-CoA + Phosphate <=> Acetyl phosphate + Coenzyme A  (cytosol)
   Genes: WP_014232520.1 or WP_020335188.1

3. Acetyl-CoA synthetase (ACS), EC 6.2.1.1
   Acetate + ATP + Coenzyme A => Acetyl-CoA + AMP + Diphosphate  (cytosol)
   Genes: WP_020334974.1 or WP_020335274.1 or WP_020336224.1

4. Acetaldehyde dehydrogenase (acetylating) (ACALD), EC 1.2.1.10
   Acetaldehyde + Coenzyme A + Nicotinamide adenine dinucleotide <=> Acetyl-CoA + H+ + Nicotinamide adenine dinucleotide - reduced  (cytosol)
   Genes: WP_014232554.1 or WP_020333215.1 or WP_020335343.1

5. Acetaldehyde dehydrogenase (ADHEr)
   Acetyl-CoA + 2 H+ + 2 Nicotinamide adenine dinucleotide - reduced => Coenzyme A + Ethanol + 2 Nicotinamide adenine dinucleotide  (cytosol)
   Genes: WP_014232554.1

6. Alcohol dehydrogenase (ethanol) (ALCD2x), EC 1.1.1.71
   Ethanol + Nicotinamide adenine dinucleotide <=> Acetaldehyde + H+ + Nicotinamide adenine dinucleotide - reduced  (cytosol)
   Genes: WP_014232554.1 or WP_020333586.1 or WP_020335086.1 or WP_020335258.1 or WP_020336027.1 or WP_020336063.1

7. Alcohol dehydrogenase  reverse rxn  acetaldehyde   ethanol (ALCD2ir), EC 1.1.1.71
   Acetaldehyde + H+ + Nicotinamide adenine dinucleotide - reduced => Ethanol + Nicotinamide adenine dinucleotide  (cytosol)
   Genes: WP_020333586.1 or WP_020335258.1

8. (S)-Malate:(acceptor) oxidoreductase (DMALRED), EC 1.1.5.4
   Flavin adenine dinucleotide oxidized + L-Malate => Flavin adenine dinucleotide reduced + Oxaloacetate  (cytosol)
   Genes: WP_020333178.1 or WP_020333856.1

9. Oxaloacetate decarboxylase (OAADC), EC 4.1.1.3
   H+ + Oxaloacetate => CO2 + Pyruvate  (cytosol)
   Genes: WP_020336248.1 or (WP_020333958.1 and WP_020333959.1)

10. D-lactate dehydrogenase (LDH_D), EC 1.1.1.28
   D-Lactate + Nicotinamide adenine dinucleotide <=> H+ + Nicotinamide adenine dinucleotide - reduced + Pyruvate  (cytosol)
   Genes: WP_020334627.1 or WP_020334824.1

11. Pyruvate formate lyase (PFL), EC 2.3.1.54
   Coenzyme A + Pyruvate => Acetyl-CoA + Formate  (cytosol)
   Genes: WP_014230835.1 or WP_014231297.1 or WP_020332855.1 or (WP_014230835.1 and WP_014231297.1) or (WP_014231297.1 and WP_020332855.1) or (WP_014230835.1 and WP_014231297.1 and WP_020332855.1)

12. Pyruvate flavodoxin oxidoreductase (PFOR), EC 1.2.7.-, 1.2.7.1
   Coenzyme A + H+ + Pyruvate + Flavodoxin (oxidized) - obsolete => Acetyl-CoA + CO2 + Flavodoxin (reduced) - obsolete  (cytosol)
   Genes: WP_014230674.1 or WP_014230845.1 or WP_014231139.1 or WP_020333981.1

13. Pyruvate synthase (POR5)
   Coenzyme A + 2 Flavodoxin semi oxidized + Pyruvate => Acetyl-CoA + CO2 + 2 Flavodoxin reduced + H+  (cytosol)
   Genes: WP_014230845.1 or WP_014231139.1

14. D-Lactaldehyde NAD+ oxidoreductase (glutathione-formylating) (LALDO)
   Reduced glutathione + D-Lactaldehyde + Nicotinamide adenine dinucleotide <=> H+ + (R)-S-Lactoylglutathione + Nicotinamide adenine dinucleotide - reduced  (cytosol)
   Genes: WP_020336063.1

15. Sodium transport out via ABC system (NAabcO), EC 3.6.3.15, 3.6.3.7
   ATP [cytosol] + H2O [cytosol] + Sodium [cytosol] => ADP [cytosol] + H+ [cytosol] + Phosphate [cytosol] + Sodium [extracellular space]
   Genes: WP_020335327.1

Genes: WP_014232554.1, WP_020333215.1, WP_020335343.1, WP_014232519.1, WP_020333042.1, WP_020336024.1, WP_020334974.1, WP_020335274.1, WP_020336224.1, WP_020333586.1, WP_020335258.1, WP_020335086.1, WP_020336027.1, WP_020336063.1, WP_020333178.1, WP_020333856.1, WP_020334627.1, WP_020334824.1, WP_020335327.1, WP_020336248.1, WP_020333958.1, WP_020333959.1, WP_014230835.1, WP_014231297.1, WP_020332855.1, WP_014230674.1, WP_014230845.1, WP_014231139.1, WP_020333981.1, WP_014232520.1, WP_020335188.1